MapMan bin: Cytoskeleton organisation > microfilament network > actin polymerisation > villin actin-crosslinking factor
Species: Marchantia polymorpha
Database: MapMan bin assignment (PLAZA 5.0)
Identifier: 20.2.2.5
Parent bin: Cytoskeleton organisation > microfilament network > actin polymerisation

Genes assigned to this bin (2):
- Mapoly0061s0057
- Mapoly0156s0006
